Organism: Carica papaya
Source: MapMan bin assignment (PLAZA 5.0)

COP9 signalosome complex (8):
Cpa.g.sc101.14, Cpa.g.sc23.7, Cpa.g.sc12.53, Cpa.g.sc18.218, Cpa.g.sc157.24, Cpa.g.sc130.9, Cpa.g.sc84.81, Cpa.g.sc64.68

Deneddylase activities (2):
Cpa.g.sc89.37, Cpa.g.sc108.25

MapMan bin: Protein homeostasis > ubiquitin-proteasome system > ubiquitin-fold protein deconjugation > RUB deconjugation
Identifier: 19.2.3.3
Parent bin: Protein homeostasis > ubiquitin-proteasome system > ubiquitin-fold protein deconjugation
Child terms with annotated genes: Protein homeostasis > ubiquitin-proteasome system > ubiquitin-fold protein deconjugation > RUB deconjugation > COP9 signalosome complex (8); Protein homeostasis > ubiquitin-proteasome system > ubiquitin-fold protein deconjugation > RUB deconjugation > deneddylase activities (2)
